EMBL GEMs Azospirillum lipoferum R1C: Fatty Acid Metabolism
Organism: Azospirillum lipoferum R1C
4 reactions.
The model file names no subsystems; reactions are grouped by the subsystem or pathway that their identifiers have in BiGG, VMH, KEGG or MetaCyc, so a group may be only a fragment of its pathway.

1. FAO10
   ATP + 9 CoA + 7 FAD + 8 H2O + 8 NAD+ + Octadecenoate (n-C18:1) -> 9 Acetyl-CoA + AMP + 7 FADH2 + 8 H+ + 8 NADH + Diphosphate  (cytosol)

2. PLIPA1E160, EC 3.1.1.32
   H2O + Phosphatidylethanolamine (dihexadecanoyl, n-C16:0) -> 2-Acyl-sn-glycero-3-phosphoethanolamine (n-C16:0) + H+ + Hexadecanoate (n-C16:0)  (cytosol)

3. PLIPA1E180, EC 3.1.1.32
   H2O + Phosphatidylethanolamine (dioctadecanoyl, n-C18:0) -> 2-Acyl-sn-glycero-3-phosphoethanolamine (n-C18:0) + H+ + Octadecanoate (n-C18:0)  (cytosol)

4. Fatty acid oxidation (octadecanoate) (FAO3)
   ATP + 9 CoA + 8 FAD + 8 H2O + 8 NAD+ + Octadecanoate (n-C18:0) -> 9 Acetyl-CoA + AMP + 8 FADH2 + 8 H+ + 8 NADH + Diphosphate  (cytosol)